7-cyano-7-deazaguanine biosynthesis in Pseudomonas laurentiana

Class: Purine metabolism. Proteins placed by automatic annotation (unreviewed entries).

Member: 6-carboxytetrahydropterin synthase (EC 4.1.2.50). Genes: queD (G3O07_23360, A0A6I5RVA0)
  7,8-dihydroneopterin 3'-triphosphate + H2O = 6-carboxy-5,6,7,8-tetrahydropterin + triphosphate + acetaldehyde + 2 H(+) [RHEA:27966]
Member: 7-cyano-7-deazaguanine synthase (EC 6.3.4.20). Genes: queC (G3O07_04600, A0A6I5RN77)
  7-carboxy-7-carbaguanine + NH4(+) + 2 ATP = 7-cyano-7-carbaguanine + 2 AMP + 2 diphosphate + 2 H(+) [RHEA:27982]
